# Etv6
Organism: Rattus norvegicus (translated from human by orthology)
Identifier: Q3KRD1

Regulation collected from pathway and interaction resources:
Phosphorylation at Ser22 by A6JJR8 [HPRD, PhosphoSite, phosphoELM]
Phosphorylation at Ser214 by Mapk3 [HPRD, KEA, PhosphoNetworks, PhosphoSite, SIGNOR, phosphoELM; PMID 15060146]; Mapk1 [SIGNOR; PMID 15060146]
Phosphorylation at Ser258 by Mapk3 [KEA, PhosphoNetworks, PhosphoSite, SIGNOR, phosphoELM; PMID 15060146]; A6JJR8 [PhosphoSite, dbPTM, phosphoELM; PMID 12435397]; Mapk1 [SIGNOR; PMID 15060146]